AGORA2 Citrobacter amalonaticus FDAARGOS 166: Alanine and aspartate metabolism
Organism: Citrobacter amalonaticus FDAARGOS 166
10 reactions and 12 genes.

reaction | equation | compartment | EC | gene rule | PMID
ALAR: Alanine Racemase | L-alanine ⇌ D-alanine | cytosol | 5.1.1.1 | Citrobacter_amalonaticus_FDAARGOS_166__.RAST.CDS.1374 or Citrobacter_amalonaticus_FDAARGOS_166__.RAST.CDS.4364 | -
ALAALA: D-alanine--D-alanine ligase (EC 6.3.2.4) | 2 D-alanine + ATP → ADP + D-Alanyl-D-alanine + H+ + phosphate | cytosol | 6.3.2.4 | - | -
DAAD: D-Amino acid dehydrogenase | D-alanine + FAD + H2O → FADH2 + Ammonium + Pyruvate | cytosol | 1.4.99.1 | Citrobacter_amalonaticus_FDAARGOS_166__.RAST.CDS.4365 | -
ARGSL: Argininosuccinate Lyase | N(omega)-(L-Arginino)succinate ⇌ L-arginine + Fumarate | cytosol | 4.3.2.1 | Citrobacter_amalonaticus_FDAARGOS_166__.RAST.CDS.1480 | -
ARGSS: Argininosuccinate Synthase | L-aspartate + ATP + L-citrulline → AMP + N(omega)-(L-Arginino)succinate + H+ + Diphosphate | cytosol | 6.3.4.5 | Citrobacter_amalonaticus_FDAARGOS_166__.RAST.CDS.2299 | -
ASNS1: Asparagine Synthase (Glutamine-Hydrolysing) | L-aspartate + ATP + L-glutamine + H2O → AMP + L-asparagine + L-glutamate + H+ + Diphosphate | cytosol | 6.3.5.4 | Citrobacter_amalonaticus_FDAARGOS_166__.RAST.CDS.3200 | -
r0127: L-Asparagine Amidohydrolase / Cyanoamino Acid Metabolism / Nitrogen Metabolism Ec:3.5.1.1 Ec:3.5.1.38 | L-asparagine + H2O → L-aspartate + Ammonium | cytosol | 3.5.1.38 | Citrobacter_amalonaticus_FDAARGOS_166__.RAST.CDS.2566 | -
ASNS2: asparagine synthetase | L-aspartate + ATP + Ammonium → AMP + L-asparagine + H+ + Diphosphate | cytosol | 6.3.1.1 | Citrobacter_amalonaticus_FDAARGOS_166__.RAST.CDS.1704 | -
ASPT: L-aspartase | L-aspartate → Fumarate + Ammonium | cytosol | 4.3.1.1 | Citrobacter_amalonaticus_FDAARGOS_166__.RAST.CDS.859 or Citrobacter_amalonaticus_FDAARGOS_166__.RAST.CDS.1259 | -
ASPTA: Aspartate Transaminase | 2-Oxoglutarate + L-aspartate ⇌ L-glutamate + Oxaloacetate | cytosol | 2.6.1.1 | Citrobacter_amalonaticus_FDAARGOS_166__.RAST.CDS.3471 or Citrobacter_amalonaticus_FDAARGOS_166__.RAST.CDS.2998 | -